Pathway: Pentose phosphate pathway - Campylobacter showae
KEGG pathway csho00030
Organism: Campylobacter showae (Prokaryotes > Bacteria > Campylobacterota > Campylobacter)
Derived from the reference map by orthology, which does not show that the pathway is active here.
Class: Metabolism > Carbohydrate metabolism

The pentose phosphate pathway is a process of glucose turnover that produces NADPH as reducing equivalents and pentoses as essential parts of nucleotides. There are two different phases in the pathway. One is irreversible oxidative phase in which glucose-6P is converted to ribulose-5P by oxidative decarboxylation, and NADPH is generated. The other is reversible non-oxidative phase in which phosphorylated sugars are interconverted to generate xylulose-5P, ribulose-5P, and ribose-5P. Phosphoribosyl pyrophosphate (PRPP) formed from ribose-5P is an activated compound used in the biosynthesis of histidine and purine/pyrimidine nucleotides. This pathway map also shows the Entner-Doudoroff pathway where 6-P-gluconate is dehydrated and then cleaved into pyruvate and glyceraldehyde-3P.

## Pentose phosphate pathway, non-oxidative phase, fructose-6P => ribose-5P (module M00007, complete in this genome)
1) D-Fructose 6-phosphate + D-Glyceraldehyde 3-phosphate <=> D-Erythrose 4-phosphate + D-Xylulose 5-phosphate (R01067, EC 2.2.1.1). Catalysed by transketolase: tkt (CSHOW_1947).
2) D-Erythrose 4-phosphate + D-Fructose 6-phosphate <=> Sedoheptulose 7-phosphate + D-Glyceraldehyde 3-phosphate. Sedoheptulose 7-phosphate + D-Glyceraldehyde 3-phosphate <=> D-Erythrose 4-phosphate + D-Fructose 6-phosphate (R08575, EC 2.2.1.2). Catalysed by transaldolase: tal (CSHOW_0260).
3) Sedoheptulose 7-phosphate + D-Glyceraldehyde 3-phosphate <=> D-Ribose 5-phosphate + D-Xylulose 5-phosphate (R01641, EC 2.2.1.1). Catalysed by transketolase: tkt.
4) D-Xylulose 5-phosphate <=> D-Ribulose 5-phosphate. D-Ribulose 5-phosphate <=> D-Xylulose 5-phosphate (R01529, EC 5.1.3.1). Catalysed by ribulose-phosphate 3-epimerase: rpe (CSHOW_1273).
5) D-Ribulose 5-phosphate <=> D-Ribose 5-phosphate. D-Ribose 5-phosphate <=> D-Ribulose 5-phosphate (R01056, EC 5.3.1.6). Catalysed by ribose 5-phosphate isomerase B: rpiB (CSHOW_0671).

## Pentose phosphate pathway (Pentose phosphate cycle) (module M00004, partly present)
1) beta-D-Glucose 6-phosphate => D-Glucono-1,5-lactone 6-phosphate. Reaction R02736 or R10907. No gene is listed for this step.
2) D-Glucono-1,5-lactone 6-phosphate => 6-Phospho-D-gluconate. Reaction R02035. No gene is listed for this step.
3) 6-Phospho-D-gluconate => D-Ribulose 5-phosphate. Reaction R01528 or R10221. No gene is listed for this step.
4) D-Ribulose 5-phosphate <=> D-Xylulose 5-phosphate. Reaction R01529 (rpe), as in step 4 of module M00007.
5) From the product of step 3: D-Ribulose 5-phosphate <=> D-Ribose 5-phosphate. Reaction R01056 (rpiB), as in step 5 of module M00007.
6) D-Ribose 5-phosphate + D-Xylulose 5-phosphate <=> Sedoheptulose 7-phosphate + D-Glyceraldehyde 3-phosphate. Reaction R01641 (tkt), as in step 3 of module M00007.
7) Sedoheptulose 7-phosphate + D-Glyceraldehyde 3-phosphate <=> D-Erythrose 4-phosphate + D-Fructose 6-phosphate. Reaction R08575 (tal), as in step 2 of module M00007.
8) D-Erythrose 4-phosphate + D-Xylulose 5-phosphate <=> D-Fructose 6-phosphate + D-Glyceraldehyde 3-phosphate. Reaction R01067 (tkt), as in step 1 of module M00007.
9) D-Fructose 6-phosphate <=> alpha-D-Glucose 6-phosphate. alpha-D-Glucose 6-phosphate <=> D-Fructose 6-phosphate (R13199, EC 5.3.1.9). Catalysed by glucose-6-phosphate isomerase: pgi (CSHOW_1427).
10) alpha-D-Glucose 6-phosphate <=> beta-D-Glucose 6-phosphate (R02739, EC 5.3.1.9). Catalysed by glucose-6-phosphate isomerase: pgi.

## Further reactions
D-Fructose 1,6-bisphosphate <=> D-Glyceraldehyde 3-phosphate. D-Fructose 1,6-bisphosphate <=> Glycerone phosphate + D-Glyceraldehyde 3-phosphate (R01068, EC 4.1.2.13). Catalysed by fructose-bisphosphate aldolase, class II: fbaA (CSHOW_1215).
D-Ribose 5-phosphate <=> 5-Phospho-alpha-D-ribose 1-diphosphate. ATP + D-Ribose 5-phosphate <=> AMP + 5-Phospho-alpha-D-ribose 1-diphosphate (R01049, EC 2.7.6.1). Catalysed by ribose-phosphate pyrophosphokinase: prs (CSHOW_0410).
D-Fructose 1,6-bisphosphate => D-Fructose 6-phosphate. D-Fructose 1,6-bisphosphate + H2O <=> D-Fructose 6-phosphate + Orthophosphate (R00762, EC 3.1.3.11). Catalysed by fructose-1,6-bisphosphatase I: fbp (CSHOW_0654).
alpha-D-Glucose 6-phosphate <=> beta-D-Fructose 6-phosphate (R02740, EC 5.3.1.9). Catalysed by glucose-6-phosphate isomerase: pgi.
alpha-D-Ribose 1-phosphate <=> D-Ribose 5-phosphate (R01057, EC 5.4.2.2). Catalysed by phosphomannomutase / phosphoglucomutase: CSHOW_1055.

## Compounds on the reference map, across all species
Pyruvate; D-Glucose; D-Fructose 6-phosphate; D-Ribose 5-phosphate; D-Glyceraldehyde 3-phosphate; 5-Phospho-alpha-D-ribose 1-diphosphate; D-Ribose; 3-Phospho-D-glycerate; D-Glucono-1,5-lactone; D-Ribulose 5-phosphate; 2-Dehydro-3-deoxy-D-gluconate; beta-D-Glucose; D-Xylulose 5-phosphate; D-Gluconic acid; D-Glycerate; D-Erythrose 4-phosphate; 6-Phospho-D-gluconate; D-Fructose 1,6-bisphosphate; D-Glyceraldehyde; alpha-D-Ribose 1-phosphate; 2-Phospho-D-glycerate; alpha-D-Glucose 6-phosphate; 2-Deoxy-D-ribose 1-phosphate; 2-Deoxy-D-ribose 5-phosphate; D-Ribose 1,5-bisphosphate; beta-D-Glucose 6-phosphate; D-Ribulose 1,5-bisphosphate; 6-Phospho-2-dehydro-D-gluconate; D-Glucono-1,5-lactone 6-phosphate; Deoxyribose; Sedoheptulose; 2-Amino-2-deoxy-D-gluconate; 2-Dehydro-3-deoxy-6-phospho-D-gluconate; Sedoheptulose 7-phosphate; D-arabino-Hex-3-ulose 6-phosphate; 2-Keto-D-gluconic acid; D-Glucosaminate-6-phosphate

## Modules complete in this genome
PRPP biosynthesis, ribose-5P => PRPP (M00005)
Pentose phosphate pathway, non-oxidative phase, fructose-6P => ribose-5P (M00007)

## Related pathways
Glycolysis / Gluconeogenesis; Pentose and glucuronate interconversions; Galactose metabolism; Purine metabolism; Pyrimidine metabolism; Histidine metabolism; Glyoxylate and dicarboxylate metabolism; Vitamin B6 metabolism
